EMBL GEMs Planktothrix tepida PCC 9214: genome-scale metabolic model of Planktothrix tepida PCC 9214
Built automatically with CarveMe from the RefSeq genome (Machado et al. 2018, PMID 30192979).

The model has 1300 reactions, 982 metabolites and 752 genes. Metabolites by compartment: cytosol 720, periplasm 146, extracellular space 116.
The model file names no subsystems; reactions are grouped by the subsystem or pathway that their identifiers have in BiGG, VMH, KEGG or MetaCyc, so a group may be only a fragment of its pathway.

Subsystems (reactions, genes):
- Cofactor and Prosthetic Group Biosynthesis: 121, 110
- Exchange and demand reactions: 121, 0
- Cell Envelope Biosynthesis: 100, 44
- Transport, Inner Membrane: 88, 37
- Nucleotide Salvage Pathway: 76, 66
- Alternate Carbon Metabolism: 73, 64
- Glycerophospholipid metabolism: 70, 10
- Transport, Outer Membrane Porin: 59, 2
- Transport: 55, 45
- Inorganic Ion Transport and Metabolism: 34, 46
- Arginine and proline metabolism: 29, 26
- Membrane Lipid Metabolism: 28, 11
- Murein Recycling: 27, 16
- Glycolysis / Gluconeogenesis: 27, 41
- Transport, extracellular: 24, 14
- Purine and Pyrimidine Biosynthesis: 22, 23
- Valine, leucine, and isoleucine metabolism: 19, 17
- Tyrosine, Tryptophan, and Phenylalanine Metabolism: 19, 24
- Oxidative Phosphorylation: 14, 33
- Methionine Metabolism: 12, 9
- Nitrogen metabolism: 12, 16
- Pentose phosphate pathway: 12, 13
- Pyruvate metabolism: 11, 8
- Reactions with no subsystem: 11, 10
- Threonine and Lysine Metabolism: 11, 13
- Folate Metabolism: 11, 12
- Murein Biosynthesis: 11, 5
- Transport, Outer Membrane: 10, 1
- Cysteine Metabolism: 10, 17
- Histidine metabolism: 10, 11
- Phosphate and sulfur: 7, 1
- Nucleotides and nucleic acids: 6, 3
- Citric Acid Cycle: 6, 9
- Glycine and Serine Metabolism: 6, 8
- Galactose metabolism: 5, 2
- Alanine and Aspartate Metabolism: 5, 7
- Amino acids and related molecules: 5, 4
- Fatty acid activation: 5, 1
- Glutamate metabolism: 5, 5
- Glyoxylate and dicarboxylate metabolism: 5, 8
- Anaplerotic Reactions: 5, 5
- Carbohydrates and related molecules: 4, 1
- Methylglyoxal Metabolism: 4, 9
- Vitamins and Cofactor Biosynthesis: 4, 3
- Pyrimidine metabolism: 4, 3
- Glyoxylate Metabolism: 4, 5
- Amino Acid Metabolism: 4, 4
- Lipids: 3, 1
- Fatty Acid Degradation: 3, 2
- Riboflavin metabolism: 3, 4
- Sulfur metabolism: 3, 1
- Other Amino Acid Metabolism: 3, 2
- Terpenoid backbone biosynthesis: 3, 2
- Membrane bioenergetics: 3, 1
- Central Metabolism: 3, 4
- Glycerolipid metabolism: 2, 3
- Tryptophan metabolism: 2, 2
- Nucleotide Metabolism: 2, 2
- cyanophycin metabolism: 2, 2
- Folate biosynthesis: 2, 1
- Polyprenyl Metabolism: 2, 1
- Fatty Acid Metabolism: 2, 0
- Fructose and mannose metabolism: 2, 3
- Glutathione metabolism: 2, 2
- Photosynthesis: 2, 4
- Mannitol Metabolism: 2, 1
- Biomass and maintenance functions: 2, 3
- Gluconeogenesis: 2, 2
- Respiration: 2, 2
- Glycogen and sucrose metabolism: 2, 2
- Thiamine metabolism: 1, 1
- IMP Biosynthesis: 1, 2
- Redox Metabolism: 1, 1
- Urea cycle/amino group metabolism: 1, 1
- Alternate Carbon and Nitrogen source, Amines and Polyamines Metabolism: 1, 0
- Putative Transporters: 1, 0
- Pyrimidine catabolism: 1, 1
- Valine, leucine and isoleucine degradation: 1, 0
- Methane metabolism: 1, 2
- Membrane Metabolism: 1, 0
- Hydrogen production: 1, 5
- Butanoate metabolism: 1, 4
- Glycine, serine, alanine, and threonine metabolism: 1, 1
- Channel-type facilitator: 1, 1
- Starch and sucrose metabolism: 1, 1
- Inositol phosphate metabolism: 1, 1
- 1 2 Propanediol Catabolism: 1, 1
- Inositol Metabolism: 1, 1
- Propanoate metabolism: 1, 1
- NAD Metabolism: 1, 1
- Nicotinate and nicotinamide metabolism: 1, 1
- Purine metabolism: 1, 1
- Aromatic Acid Breakdown: 1, 1
- TCA cycle: 1, 2
- Calvin cycle/Pentose phosphate pathway: 1, 1
- Vitamin B6 metabolism: 1, 2
- Alternate Carbon source: 1, 0
- Carbon fixation: 1, 2
- Pentose and glucuronate interconversions: 1, 0
- Nucleotides: 1, 1
- Cofactor Metabolism: 1, 1
- Sulfur Cysteine and methionine metabolism: 1, 1
- Cofactor and Prosthetic Group Metabolism: 1, 2
- Aminosugar metabolism: 1, 1
- UREA CYCLE: 1, 7

Biomass reaction Biomass reaction: 0.000215957 10-Formyltetrahydrofolate + 0.497466 L-Alanine + 0.000215957 S-Adenosyl-L-methionine + 0.286451 L-Arginine + 0.233442 L-Asparagine + 0.233442 L-Aspartate + 52.4155 ATP + 0.00504062 Calcium + 0.00504062 Chloride + 0.000557809 Coenzyme A + 9.68419e-05 Co2+ + 0.129292 CTP + 0.000686609 Cu2+ + 0.0886878 L-Cysteine + 0.0253397 DATP + 0.0261638 DCTP + 0.0261638 DGTP + 0.0253397 DTTP + 0.000215957 Flavin adenine dinucleotide oxidized + 0.00650293 Fe2+ + 0.00756142 Fe3+ + 0.254849 L-Glutamine + 0.254849 L-Glutamate + 0.59329 Glycine + 0.208303 GTP + 47.0666 H2O + 0.0917461 L-Histidine + 0.281354 L-Isoleucine + 0.189029 Potassium + 0.436303 L-Leucine + 0.332324 L-Lysine + 0.148832 L-Methionine + 0.00840103 Magnesium + 0.000215957 5,10-Methylenetetrahydrofolate + 0.000669178 Mn2+ + 9.68419e-05 Menaquinol 8 + 0.00177318 Nicotinamide adenine dinucleotide + 0.000432883 Nicotinamide adenine dinucleotide phosphate + 0.179414 L-Phenylalanine + 0.214074 L-Proline + 0.000215957 Pyridoxal 5'-phosphate + 0.000215957 Riboflavin + 0.208977 L-Serine + 0.004201 Sulfate + 0.000215957 5,6,7,8-Tetrahydrofolate + 0.000215957 Thiamine diphosphate + 0.245675 L-Threonine + 0.0550478 L-Tryptophan + 0.133541 L-Tyrosine + 0.0968419 Undecaprenyl-diphospho-N-acetylmuramoyl-(N-acetylglucosamine)-L-ala-D-glu-meso-2,6-diaminopimeloyl-D-ala-D-ala + 0.139553 UTP + 0.409798 L-Valine + 0.000330231 Zinc => 52.2462 ADP + 52.2462 H+ + 52.242 Phosphate + 0.749462 Diphosphate